Organism: Lotus japonicus
Source: MapMan bin assignment (MapMan store resource 543)

Genes assigned to this bin (1):
- lotjagi3g1v0429800

MapMan bin: RNA processing > mRNA silencing > miRNA pathway > miRNA degradation > uridylyltransferase (URT1)
Identifier: 16.5.2.3.2
Parent bin: RNA processing > mRNA silencing > miRNA pathway > miRNA degradation
